Alpha-ribazole biosynthesis in Mesorhizobium denitrificans

Class: Nucleoside biosynthesis. Proteins placed by automatic annotation (unreviewed entries).

Sub-pathway: alpha-ribazole from 5,6-dimethylbenzimidazole
Step 1 of 2: nicotinate-nucleotide--dimethylbenzimidazole phosphoribosyltransferase (EC 2.4.2.21). Genes: cobT (DY251_07650, A0A371XFY8)
  5,6-dimethylbenzimidazole + nicotinate beta-D-ribonucleotide = alpha-ribazole 5'-phosphate + nicotinate + H(+) [RHEA:11196]
